EMBL GEMs Methylocystis parvus OBBP: Alanine and Aspartate Metabolism
Organism: Methylocystis parvus OBBP
5 reactions and 7 genes.
The model file names no subsystems; reactions are grouped by the subsystem or pathway that their identifiers have in BiGG, VMH, KEGG or MetaCyc, so a group may be only a fragment of its pathway.

- L-Alanine ⇌ D-Alanine in the cytosol. Alanine racemase (EC 5.1.1.1), encoded by WP_016920924.1.
- 2-Oxoglutarate + L-Alanine ⇌ L-Glutamate + Pyruvate in the cytosol. L-alanine transaminase (EC 2.6.1.2), encoded by WP_016917673.1 or WP_026016037.1.
- 2-Oxoglutarate + L-Aspartate ⇌ L-Glutamate + Oxaloacetate in the cytosol. Aspartate transaminase (EC 2.6.1.1), encoded by WP_026016346.1 or WP_040579197.1.
- L-Asparagine + H2O → L-Aspartate + Ammonium in the cytosol. L-asparaginase (EC 3.5.1.38), encoded by WP_016918823.1.
- L-Aspartate + ATP + L-Glutamine + H2O → AMP + L-Asparagine + L-Glutamate + H+ + Diphosphate in the cytosol. Asparagine synthase (glutamine-hydrolysing) (EC 6.3.5.4), encoded by WP_016918956.1.

Genes: WP_016920924.1, WP_016917673.1, WP_026016037.1, WP_016918823.1, WP_016918956.1, WP_026016346.1, WP_040579197.1